ubiquinol-9 biosynthesis (prokaryotic) in Hypericibacter adhaerens
Subsystem of Hypericibacter-adhaerens (paromita98/RECONSTRUCTION-OF-GENOME-SCALE-METABOLIC-MODEL), a genome-scale metabolic model of Hypericibacter adhaerens. It holds 12 reactions and 2 genes.

reaction | equation | compartment | EC | gene rule | PMID
rxn03391_c0: rxn03391 | S-Adenosyl-L-methionine + 2-Hexaprenyl-6-methoxy-1,4-benzoquinone → H+ + S-Adenosyl-homocysteine + 2-Hexaprenyl-3-methyl-6-methoxy-1,4-benzoquinone | cytosol | 2.1.1.201 | NZ_CP042582_1_5861525_5860770 | -
rxn03395_c0: S-adenosyl-L-methionine:3-(all-trans-octaprenyl)benzene-1,2-diol 2-O-methyltransferase | S-Adenosyl-L-methionine + 2-Octaprenyl-6-hydroxyphenol ⇌ H+ + S-Adenosyl-homocysteine + 2-Octaprenyl-6-methoxyphenol | cytosol | 2.1.1.222 | NZ_CP042582_1_4710571_4711293 | -
rxn05003_c0: S-adenosyl-L-methionine:2-nonaprenyl-3-methyl-5-hydroxy-6-methoxy-1,4-benzoquinone 3-O-methyltransferase | S-Adenosyl-L-methionine + 3-Demethylubiquinone-9 ⇌ S-Adenosyl-homocysteine + Ubiquinone-9 | cytosol | 2.1.1.64 | NZ_CP042582_1_4710571_4711293 | -
rxn08353_c0: 5-demethylubiquinone-8 methyltransferase | S-Adenosyl-L-methionine + 2-Octaprenyl-3-methyl-5-hydroxy-6-methoxy-1,4-benzoquinol ⇌ H+ + S-Adenosyl-homocysteine + Ubiquinol-8 | cytosol | 2.1.1.64 | NZ_CP042582_1_4710571_4711293 | -
rxn11946_c0: 3-demethylubiquinone-9 3-o-methyltransferase | S-Adenosyl-L-methionine + 2-Octaprenyl-3-methyl-5-hydroxy-6-methoxy-1,4-benzoquinone ⇌ H+ + S-Adenosyl-homocysteine + Ubiquinone-8 | cytosol | 2.1.1.64 | NZ_CP042582_1_4710571_4711293 | -
rxn14029_c0: S-adenosyl-L-methionine:3-polyprenylcatechol 1-O-methyltransferase | S-Adenosyl-L-methionine + 3-Polyprenylcatechol ⇌ H+ + S-Adenosyl-homocysteine + 2-Polyprenyl-6-methoxyphenol | cytosol | 2.1.1.222 | NZ_CP042582_1_4710571_4711293 | -
rxn15785_c0: R08781 | S-Adenosyl-L-methionine + 2-Polyprenyl-3-methyl-5-hydroxy-6-methoxy-1,4-benzoquinone ⇌ H+ + S-Adenosyl-homocysteine + Q | cytosol | 2.1.1.64 | NZ_CP042582_1_4710571_4711293 | -
rxn03397_c0 | S-Adenosyl-L-methionine + 2-Octaprenyl-6-methoxy-1,4-benzoquinone → H+ + S-Adenosyl-homocysteine + 2-Octaprenyl-3-methyl-6-methoxy-1,4-benzoquinone | cytosol | 2.1.1.201 | NZ_CP042582_1_5861525_5860770 | -
rxn03894_c0: rxn03894 | 4-Hydroxybenzoate + all-trans-Hexaprenyl diphosphate → PPi + H+ + 3-Hexaprenyl-4-hydroxybenzoate | cytosol | 2.5.1.39 | - | -
rxn05034_c0: solanesyl-diphosphate:4-hydroxybenzoate nonaprenyltransferase | 4-Hydroxybenzoate + Solanesyl diphosphate → PPi + H+ + Nonaprenyl-4-hydroxybenzoate | cytosol | 2.5.1.39 | - | -
rxn09039_c0: 2-Octaprenyl-6-methoxy-benzoquinol methylase | S-Adenosyl-L-methionine + 2-Octaprenyl-6-methoxy-1,4-benzoquinol → H+ + S-Adenosyl-homocysteine + 2-Octaprenyl3-methyl-6-methoxy- 1,4-benzoquinol | cytosol | 2.1.1.201 | NZ_CP042582_1_5861525_5860770 | -
rxn15783_c0: R08774 | S-Adenosyl-L-methionine + 2-Polyprenyl-6-methoxy-1,4-benzoquinone → H+ + S-Adenosyl-homocysteine + 2-Polyprenyl-3-methyl-6-methoxy-1,4-benzoquinone | cytosol | 2.1.1.201 | NZ_CP042582_1_5861525_5860770 | -